# Nucleotide excision repair - Halosquirtibacter laminarini
KEGG pathway hlam03420
Organism: Halosquirtibacter laminarini (Prokaryotes > Bacteria > Bacteroidota > Halosquirtibacter)
The steps and any description are KEGG's general ones. This genome's genes are matched to them by orthology.
Only part of this genome's gene assignments is listed here.
Class: Genetic Information Processing > Replication and repair

[Genes]
  ligA (K4L44_03535): DNA ligase (NAD+) [K01972; EC 6.5.1.2]
  polA (K4L44_15795): DNA polymerase I [K02335; EC 2.7.7.7]
  uvrA (K4L44_10515): excinuclease ABC subunit A [K03701]
  uvrA (K4L44_12135): excinuclease ABC subunit A [K03701]
  uvrB (K4L44_11425): excinuclease ABC subunit B [K03702]
  uvrC (K4L44_15830): excinuclease ABC subunit C [K03703]
  mfd (K4L44_12800): transcription-repair coupling factor (superfamily II helicase) [K03723; EC 5.6.2.4]
